A KEGG organism pathway
Organism: Longicatena caecimuris (Prokaryotes > Bacteria > other Bacillota > Longicatena)
Projected from a reference pathway through KEGG orthologs, so not all of it need apply to this organism.

[Interactions and regulation (reference wiring, genes placed by orthology)]
cheA activates cheY by phosphorylation.
cheY dissociates from cheC/L3BBH23_11500 [cheC].
cheC/L3BBH23_11500 [cheC] binds cheD_1/cheD_2.
cheD_1/cheD_2 activates L3BBH23_11520 [mcp]/L3BBH23_28530 [mcp].
L3BBH23_11520 [mcp]/L3BBH23_28530 [mcp] activates the complex of L3BBH23_11580 [cheW] + cheA.
cheR activates and inhibits L3BBH23_11520 [mcp]/L3BBH23_28530 [mcp] by methylation.
D-Ribose activates rbsB.

[Genes]
L3BBH23_11520: methyl-accepting chemotaxis protein [K03406]
L3BBH23_28530: methyl-accepting chemotaxis protein [K03406]
rbsB (L3BBH23_05350): ribose ABC transporter substrate-binding protein [K10439]
cheA (L3BBH23_11570): chemotaxis protein CheA [K03407; EC 2.7.13.3]
L3BBH23_11580: hypothetical protein [K03408]
cheY (L3BBH23_11530): chemotaxis protein CheY [K03413]
L3BBH23_11500: hypothetical protein [K03410]
cheC (L3BBH23_11540): chemotaxis protein CheC [K03410]
cheD_1 (L3BBH23_11510): putative chemoreceptor glutamine deamidase CheD [K03411; EC 3.5.1.44]
cheD_2 (L3BBH23_11550): putative chemoreceptor glutamine deamidase CheD [K03411; EC 3.5.1.44]
cheR (L3BBH23_11490): chemotaxis protein CheR [K00575; EC 2.1.1.80]

The pathway described above: Bacterial chemotaxis - Longicatena caecimuris
KEGG pathway lcg02030
Class: Cellular Processes > Cell motility
